Organism: Zobellia galactanivorans DsiJT, genome GCF_000973105.1 (Bacteroidota); 13 of 14 orthologous groups of one pathway present.

- GlnS, Glutamyl-tRNA synthetase (COG0008; EC 6.1.1.17): ZOBGAL_RS08100 (WP_013993070.1, 560 aa), ZOBGAL_RS08125 (WP_013993075.1, 502 aa)
  tRNA(Glu) + L-glutamate + ATP = L-glutamyl-tRNA(Glu) + AMP + diphosphate
- HemA, Glutamyl-tRNA reductase (COG0373; EC 1.2.1.70): ZOBGAL_RS08810 (WP_013993224.1, 418 aa)
  (S)-4-amino-5-oxopentanoate + tRNA(Glu) + NADP(+) = L-glutamyl-tRNA(Glu) + NADPH + H(+)
- HemL, Glutamate-1-semialdehyde aminotransferase (COG0001; EC 5.4.3.8): ZOBGAL_RS04555 (WP_013992333.1, 426 aa)
  (S)-4-amino-5-oxopentanoate = 5-aminolevulinate
- HemB, Delta-aminolevulinic acid dehydratase (porphobilinogen synthase) (COG0113; EC 4.2.1.24): ZOBGAL_RS08775 (WP_013993216.1, 329 aa)
  2 5-aminolevulinate = porphobilinogen + 2 H2O + H(+)
- HemC, Porphobilinogen deaminase (COG0181; EC 2.5.1.61): ZOBGAL_RS08805 (WP_013993223.1, 528 aa)
  4 porphobilinogen + H2O = hydroxymethylbilane + 4 NH4(+)
- HemD, Uroporphyrinogen-III synthase (COG1587; EC 4.2.1.75): ZOBGAL_RS06210 (WP_013992675.1, 248 aa), ZOBGAL_RS08805 (WP_013993223.1, 528 aa)
  hydroxymethylbilane = uroporphyrinogen III + H2O
- HemE, Uroporphyrinogen-III decarboxylase (COG0407; EC 4.1.1.37): ZOBGAL_RS08800 (WP_013993222.1, 344 aa)
  uroporphyrinogen III + 4 H(+) = coproporphyrinogen III + 4 CO2
- HemF, Coproporphyrinogen III oxidase, oxygen-dependent (COG0408; EC 1.3.3.3): ZOBGAL_RS08790 (WP_013993220.1, 300 aa)
  coproporphyrinogen III + O2 + 2 H(+) = protoporphyrinogen IX + 2 CO2 + 2 H2O
- HemN, Coproporphyrinogen III oxidase, SAM-dependent (COG0635; EC 1.3.98.3): ZOBGAL_RS10540 (WP_013993588.1, 453 aa), ZOBGAL_RS10750 (WP_013993630.1, 377 aa)
  coproporphyrinogen III + 2 S-adenosyl-L-methionine = protoporphyrinogen IX + 2 5'-deoxyadenosine + 2 L-methionine + 2 CO2
- HemY, Protoporphyrinogen IX oxidase (COG1232; EC 1.3.3.4): ZOBGAL_RS09410 (WP_013993354.1, 434 aa)
  protoporphyrinogen IX + 3 O2 = protoporphyrin IX + 3 H2O2
- HemJ, Protoporphyrinogen oxidase HemJ (COG1981; EC 1.3.99.-): ZOBGAL_RS08860 (WP_046287414.1, 180 aa)
- HemH, Protoheme ferro-lyase (ferrochelatase) (COG0276; EC 4.99.1.1): ZOBGAL_RS08840 (WP_013993232.1, 343 aa)
- CysG2, Siroheme synthase (precorrin-2 oxidase/ferrochelatase domain) (COG1648; EC 1.3.1.76): ZOBGAL_RS07790 (WP_013993003.1, 194 aa)
  precorrin-2 + NAD(+) = sirohydrochlorin + NADH + 2 H(+)
Not found in this genome: FldA (COG0716)

Pathway or system: Heme biosynthesis.
